Organism: Salinomyces thailandicus. Proteins placed by automatic annotation (unreviewed entries).

Sub-pathway: 2-hydroxy-3-oxobutyl phosphate from D-ribulose 5-phosphate
Step 1 of 1: 3,4-dihydroxy-2-butanone-4-phosphate synthase (EC 4.1.99.12). Genes: B0A50_00102 (A0A4U0UGM4)
  D-ribulose 5-phosphate = (2S)-2-hydroxy-3-oxobutyl phosphate + formate + H(+) [RHEA:18457]

Sub-pathway: riboflavin from 2-hydroxy-3-oxobutyl phosphate and 5-amino-6-(D-ribitylamino)uracil
Step 1 of 2: 6,7-dimethyl-8-ribityllumazine synthase (EC 2.5.1.78). Genes: B0A50_05052 (A0A4U0TV84)
  (2S)-2-hydroxy-3-oxobutyl phosphate + 5-amino-6-(D-ribitylamino)uracil = 6,7-dimethyl-8-(1-D-ribityl)lumazine + phosphate + 2 H2O + H(+) [RHEA:26152]

Pathway: riboflavin biosynthesis (cofactor biosynthesis) in Salinomyces thailandicus.
